Organism: Williamsia sterculiae. Proteins placed by automatic annotation (unreviewed entries).

Sub-pathway: 2-amino-4-hydroxy-6-hydroxymethyl-7,8-dihydropteridine diphosphate from 7,8-dihydroneopterin triphosphate
Step 3 of 4: dihydroneopterin aldolase (EC 4.1.2.25); 7,8-dihydroneopterin oxygenase (EC 1.13.11.81). Genes: SAMN05445060_0314 (A0A1N7CRD8)
  7,8-dihydroneopterin = 6-hydroxymethyl-7,8-dihydropterin + glycolaldehyde [RHEA:10540]
  7,8-dihydroneopterin + O2 = 7,8-dihydroxanthopterin + glycolaldehyde + formate + H(+) [RHEA:45332]
Step 4 of 4: 2-amino-4-hydroxy-6-hydroxymethyldihydropteridine diphosphokinase (EC 2.7.6.3). Genes: SAMN05445060_0315 (A0A1N7CRP8)
  6-hydroxymethyl-7,8-dihydropterin + ATP = (7,8-dihydropterin-6-yl)methyl diphosphate + AMP + H(+) [RHEA:11412]

Sub-pathway: 7,8-dihydrofolate from 2-amino-4-hydroxy-6-hydroxymethyl-7,8-dihydropteridine diphosphate and 4-aminobenzoate
Step 1 of 2: dihydropteroate synthase (EC 2.5.1.15). Genes: SAMN05445060_0313 (A0A1N7CR93)
  (7,8-dihydropterin-6-yl)methyl diphosphate + 4-aminobenzoate = 7,8-dihydropteroate + diphosphate [RHEA:19949]

Sub-pathway: 5,6,7,8-tetrahydrofolate from 7,8-dihydrofolate
Step 1 of 1: dihydrofolate reductase (EC 1.5.1.3). Genes: SAMN05445060_1179 (A0A1N7ED71)
  (6S)-5,6,7,8-tetrahydrofolate + NADP(+) = 7,8-dihydrofolate + NADPH + H(+) [RHEA:15009]

Pathway: tetrahydrofolate biosynthesis (cofactor biosynthesis) in Williamsia sterculiae.
